CTP biosynthesis via de novo pathway in Jannaschia seohaensis

Class: Pyrimidine metabolism. Proteins placed by automatic annotation (unreviewed entries).

Sub-pathway: UDP from UMP (UMPK route)
Step 1 of 1: UMP kinase (EC 2.7.4.22). Genes: pyrH (BCF38_103268, A0A2Y9AJ75)
  UMP + ATP = UDP + ADP [RHEA:24400]

Sub-pathway: CTP from UDP
Step 2 of 2: CTP synthase (glutamine hydrolyzing) (EC 6.3.4.2). Genes: pyrG (BCF38_105188, A0A2Y9ARL0)
  UTP + L-glutamine + ATP + H2O = CTP + L-glutamate + ADP + phosphate + 2 H(+) [RHEA:26426]
  L-glutamine + H2O = L-glutamate + NH4(+) [RHEA:15889]
  UTP + NH4(+) + ATP = CTP + ADP + phosphate + 2 H(+) [RHEA:16597]
